A KEGG organism pathway
Organism: Colobus angolensis palliatus (Angola colobus) (Eukaryotes > Animals > Mammals > Primates)
The steps and any description are KEGG's general ones. This genome's genes are matched to them by orthology.

Interactions and regulation (reference wiring, genes placed by orthology)
* Key: -> activation, -| inhibition, => induced expression, =| repressed expression, --- binding, -+- dissociation, ..> indirect effect, -/- lost interaction, ... state change.
* VAMP1/VAMP2/VAMP3 -> the complex of SNAP23 + STX1A group (STX1A, STX1B, STX2, STX3, STX4)
* VAMP4 -> the complex of SNAP23 + STX1A group
* VAMP4 -> the complex of STX16 + STX6 + VTI1A/VTI1B
* YKT6 -> the complex of VTI1A/VTI1B + STX8 + STX7
* BET1L/BET1 -> the complex of SEC22B + GOSR2 + STX5
* SEC22B -> the complex of BNIP1 + USE1 + STX18

Genes
* STX1A (105503570): syntaxin-1A isoform X1 [K04560]
* STX1B (105505696): syntaxin-1B [K08486]
* STX2 (105525692): syntaxin-2 [K08486]
* STX3 (105527213): syntaxin-3 isoform X1 [K08486]
* STX19 (105501603): syntaxin-19 [K08487]
* STX11 (105526123): syntaxin-11 [K08487]
* STX7 (105526220): syntaxin-7 isoform X1 [K08488]
* STX16 (105507949): syntaxin-16 isoform X1 [K08489]
* STX5 (105512254): syntaxin-5 isoform X1 [K08490]
* STX17 (105509962): syntaxin-17 [K08491]
* STX18 (105507067): syntaxin-18 [K08492]
* VTI1A (105501799): vesicle transport through interaction with t-SNAREs homolog 1A isoform X1 [K08493]
* VTI1B (105517254): vesicle transport through interaction with t-SNAREs homolog 1B isoform X1 [K08493]
* GOSR1 (105510871): Golgi SNAP receptor complex member 1 isoform X1 [K08495]
* GOSR2 (105520283): Golgi SNAP receptor complex member 2 isoform X1 [K08496]
* BNIP1 (105515855): vesicle transport protein SEC20 isoform X1 [K08497]
* STX6 (105518240): syntaxin-6 isoform X1 [K08498]
* STX8 (105523660): syntaxin-8 [K08501]
* BET1L (105503181): BET1-like protein isoform X1 [K08504]
* BET1 (105521046): BET1 homolog isoform X1 [K08504]
* USE1 (105500310): vesicle transport protein USE1 [K08507]
* SNAP23 (105511070): synaptosomal-associated protein 23 isoform X1 [K08508]
* SNAP29 (105515495): synaptosomal-associated protein 29 [K08509]
* 105516431: uncharacterized protein LOC105516431 [K08509]
* VAMP1 (105518666): vesicle-associated membrane protein 1 isoform X1 [K08510]
* VAMP8 (105527611): vesicle-associated membrane protein 8 [K08512]
* VAMP4 (105526343): vesicle-associated membrane protein 4 isoform X1 [K08513]
* VAMP5 (105527665): vesicle-associated membrane protein 5 isoform X1 [K08514]
* VAMP7 (105501736): vesicle-associated membrane protein 7 isoform X1 [K08515]
* YKT6 (105515057): LOW QUALITY PROTEIN: synaptobrevin homolog YKT6 [K08516]
* SEC22B (105505251): vesicle-trafficking protein SEC22b [K08517]
* STX4 (105505697): syntaxin-4 isoform X1 [K13502]
* VAMP2 (105523642): vesicle-associated membrane protein 2 [K13504]
* VAMP3 (105509151): vesicle-associated membrane protein 3 isoform X1 [K13505]

This pathway is SNARE interactions in vesicular transport - Colobus angolensis palliatus (Angola colobus).
KEGG pathway cang04130
Class: Genetic Information Processing > Folding, sorting and degradation
